MapMan bin: Cell cycle organisation > mitosis and meiosis > chromosome segregation > centromere assembly and maintenance > histone H3 variant (CENH3)
Species: Populus trichocarpa
Database: MapMan bin assignment (PLAZA 5.0)
Identifier: 13.3.2.2.3
Parent bin: Cell cycle organisation > mitosis and meiosis > chromosome segregation > centromere assembly and maintenance

Genes assigned to this bin (1):
- LOC7494141 (histone H3-like centromeric protein CENH3)
